Glyoxylate and dicarboxylate metabolism - Antiquaquibacter oligotrophicus
KEGG pathway aog00630
Organism: Antiquaquibacter oligotrophicus (Prokaryotes > Bacteria > Actinomycetota > Antiquaquibacter)
Projected from a reference pathway through KEGG orthologs, so not all of it need apply to this organism.
Class: Metabolism > Carbohydrate metabolism

[Reactions]
Propanoyl-CoA => (S)-Methylmalonyl-CoA. ATP + Propanoyl-CoA + HCO3- <=> ADP + Orthophosphate + (S)-Methylmalonyl-CoA (R01859, EC 6.4.1.3). Catalysed by acetyl-CoA/propionyl-CoA/long-chain acyl-CoA carboxylase, biotin carboxylase, biotin carboxyl carrier protein: LH407_10460; propionyl-CoA/long-chain acyl-CoA carboxylase carboxyl transferase subunit: LH407_10495.
2-Phosphoglycolate => Glycolate. 2-Phosphoglycolate + H2O <=> Glycolate + Orthophosphate (R01334, EC 3.1.3.18). Catalysed by phosphoglycolate phosphatase: LH407_07645.
Glycolate + Oxygen <=> Glyoxylate + Hydrogen peroxide (R00475, EC 1.1.3.15). Catalysed by glycolate dehydrogenase FAD-linked subunit: LH407_01880.
Glyoxylate + L-Glutamate => 2-Oxoglutarate + Glycine. Glycine + 2-Oxoglutarate <=> Glyoxylate + L-Glutamate (R00372, EC 2.6.1.-). Catalysed by 2-aminoadipate transaminase: LH407_07270.
Glyoxylate => Glycine. L-Alanine + Glyoxylate <=> Pyruvate + Glycine (R00369, EC 2.6.1.-). Catalysed by 2-aminoadipate transaminase: LH407_07270.
Glycine => L-Serine. 5,10-Methylenetetrahydrofolate + Glycine + H2O <=> Tetrahydrofolate + L-Serine (R00945, EC 2.1.2.1). Catalysed by glycine hydroxymethyltransferase: LH407_05050.
Glycine => Ammonia. Glycine + Tetrahydrofolate + NAD+ <=> 5,10-Methylenetetrahydrofolate + Ammonia + CO2 + NADH + H+ (R01221, EC 1.4.1.27). Catalysed by glycine cleavage system P protein (glycine dehydrogenase): gcvP (LH407_03215); dihydrolipoyl dehydrogenase: lpdA (LH407_13985); glycine cleavage system T protein (aminomethyltransferase): gcvT (LH407_03225); glycine cleavage system H protein: gcvH (LH407_03220).
Acetyl-CoA + Oxaloacetate <=> Citrate. Citrate + CoA <=> Acetyl-CoA + H2O + Oxaloacetate (R00351, EC 2.3.3.1, 2.3.3.5). Catalysed by citrate synthase: LH407_03130; 2-methylcitrate synthase: LH407_03905.
Citrate <=> cis-Aconitate. Citrate <=> cis-Aconitate + H2O (R01325, EC 4.2.1.3). Catalysed by aconitate hydratase A / 2-methylisocitrate dehydratase: acnA (LH407_14095).
cis-Aconitate <=> Isocitrate. Isocitrate <=> cis-Aconitate + H2O (R01900, EC 4.2.1.3). Catalysed by aconitate hydratase A / 2-methylisocitrate dehydratase: acnA.
Oxalate => Formate. Oxalate <=> Formate + CO2 (R00522, EC 4.1.1.2). Catalysed by oxalate decarboxylase: LH407_01150.
2-Oxoglutarate + Glyoxylate => 2-Hydroxy-3-oxoadipate. 2-Hydroxy-3-oxoadipate + CO2 <=> 2-Oxoglutarate + Glyoxylate (R00474, EC 2.2.1.5). Catalysed by multifunctional 2-oxoglutarate metabolism enzyme: LH407_02625.
Glycolate => Glyoxylate. Glycolate + Acceptor <=> Glyoxylate + Reduced acceptor (R00476, EC 1.1.99.14). Catalysed by glycolate dehydrogenase FAD-linked subunit: LH407_01880.
L-Glutamate => L-Glutamine. ATP + L-Glutamate + Ammonia <=> ADP + Orthophosphate + L-Glutamine (R00253, EC 6.3.1.2). Catalysed by glutamine synthetase: LH407_11055, LH407_13945, glnA (LH407_13960).
D-Glycerate => 2-Phospho-D-glycerate. D-Glycerate + ATP <=> 2-Phospho-D-glycerate + ADP (R08572, EC 2.7.1.165). Catalysed by glycerate 2-kinase: LH407_08460.
Acetate => Acetyl-CoA. ATP + Acetate + CoA <=> AMP + Diphosphate + Acetyl-CoA (R00235, EC 6.2.1.1). Catalysed by acetyl-CoA synthetase: acs (LH407_06705), acs (LH407_09980).
4-Hydroxy-2-oxoglutarate <=> Pyruvate + Glyoxylate (R00470, EC 4.1.3.42). Catalysed by 2-dehydro-3-deoxyphosphogluconate aldolase / (4S)-4-hydroxy-2-oxoglutarate aldolase: eda (LH407_04235).
N-Formylderivatives => Formate. 10-Formyltetrahydrofolate + H2O <=> Formate + Tetrahydrofolate (R00944, EC 3.5.1.10). Catalysed by formyltetrahydrofolate deformylase: purU (LH407_05070).

[Modules complete in this genome]
Glycine cleavage system (M00621)
